Pathway: Glycolysis / Gluconeogenesis - Caulobacter segnis
KEGG pathway cse00010
Organism: Caulobacter segnis (Prokaryotes > Bacteria > Alphaproteobacteria > Caulobacter)
Projected from a reference pathway through KEGG orthologs, so not all of it need apply to this organism.
Class: Metabolism > Carbohydrate metabolism

Glycolysis is the process of converting glucose into pyruvate and generating small amounts of ATP (energy) and NADH (reducing power). It is a central pathway that produces important precursor metabolites: six-carbon compounds of glucose-6P and fructose-6P and three-carbon compounds of glycerone-P, glyceraldehyde-3P, glycerate-3P, phosphoenolpyruvate, and pyruvate. Acetyl-CoA, another important precursor metabolite, is produced by oxidative decarboxylation of pyruvate. When the enzyme genes of this pathway are examined in completely sequenced genomes, the reaction steps of three-carbon compounds from glycerone-P to pyruvate form a conserved core module, which is found in almost all organisms and which sometimes contains operon structures in bacterial genomes. Gluconeogenesis is a synthesis pathway of glucose from noncarbohydrate precursors. It is essentially a reversal of glycolysis with minor variations of alternative paths.

Glycolysis, core module involving three-carbon compounds (module M00002, complete in this genome):
(1) Glycerone phosphate <=> D-Glyceraldehyde 3-phosphate. D-Glyceraldehyde 3-phosphate <=> Glycerone phosphate (R01015, EC 5.3.1.1). Catalysed by triosephosphate isomerase (TIM): Cseg_2181.
(2) D-Glyceraldehyde 3-phosphate <=> 3-Phospho-D-glyceroyl phosphate. D-Glyceraldehyde 3-phosphate + Orthophosphate + NAD+ <=> 3-Phospho-D-glyceroyl phosphate + NADH + H+ (R01061, EC 1.2.1.12). Catalysed by glyceraldehyde 3-phosphate dehydrogenase (phosphorylating): Cseg_0670.
(3) 3-Phospho-D-glyceroyl phosphate <=> 3-Phospho-D-glycerate. ATP + 3-Phospho-D-glycerate <=> ADP + 3-Phospho-D-glyceroyl phosphate (R01512, EC 2.7.2.3). Catalysed by phosphoglycerate kinase: Cseg_0669.
(4) 3-Phospho-D-glycerate <=> 2-Phospho-D-glycerate. 2-Phospho-D-glycerate <=> 3-Phospho-D-glycerate (R01518, EC 5.4.2.11). Catalysed by 2,3-bisphosphoglycerate-dependent phosphoglycerate mutase: Cseg_2912.
(5) 2-Phospho-D-glycerate <=> Phosphoenolpyruvate. 2-Phospho-D-glycerate <=> Phosphoenolpyruvate + H2O (R00658, EC 4.2.1.11). Catalysed by enolase 1/2/3: Cseg_1965.
(6) Phosphoenolpyruvate => Pyruvate. ATP + Pyruvate <=> ADP + Phosphoenolpyruvate (R00200, EC 2.7.1.40). Catalysed by pyruvate kinase: Cseg_1380.

Pyruvate oxidation, pyruvate => acetyl-CoA (module M00307, complete in this genome):
(1) Pyruvate + Thiamin diphosphate => 2-(alpha-Hydroxyethyl)thiamine diphosphate. Pyruvate + Thiamin diphosphate <=> 2-(alpha-Hydroxyethyl)thiamine diphosphate + CO2 (R00014, EC 1.2.4.1). Catalysed by pyruvate dehydrogenase E1 component subunit alpha: Cseg_1967; pyruvate dehydrogenase E1 component subunit beta: Cseg_1968.
(2) 2-(alpha-Hydroxyethyl)thiamine diphosphate + Enzyme N6-(lipoyl)lysine <=> [Dihydrolipoyllysine-residue acetyltransferase] S-acetyldihydrolipoyllysine + Thiamin diphosphate (R03270, EC 1.2.4.1). Catalysed by pyruvate dehydrogenase E1 component subunit alpha: Cseg_1967; pyruvate dehydrogenase E1 component subunit beta: Cseg_1968.
(3) [Dihydrolipoyllysine-residue acetyltransferase] S-acetyldihydrolipoyllysine <=> Acetyl-CoA + Enzyme N6-(dihydrolipoyl)lysine. Acetyl-CoA + Enzyme N6-(dihydrolipoyl)lysine <=> CoA + [Dihydrolipoyllysine-residue acetyltransferase] S-acetyldihydrolipoyllysine (R02569, EC 2.3.1.12). Catalysed by pyruvate dehydrogenase E2 component (dihydrolipoyllysine-residue acetyltransferase): Cseg_1969.
  Alternative to steps 1-3: Pyruvate => Acetyl-CoA. Pyruvate + CoA + NAD+ <=> Acetyl-CoA + CO2 + NADH + H+ (R00209, EC 1.2.1.104). Catalysed by pyruvate dehydrogenase E1 component subunit alpha: Cseg_1967; pyruvate dehydrogenase E1 component subunit beta: Cseg_1968; dihydrolipoyl dehydrogenase: Cseg_1971, Cseg_3801; pyruvate dehydrogenase E2 component (dihydrolipoyllysine-residue acetyltransferase): Cseg_1969.
(4) Enzyme N6-(dihydrolipoyl)lysine <=> Enzyme N6-(lipoyl)lysine. Enzyme N6-(dihydrolipoyl)lysine + NAD+ <=> Enzyme N6-(lipoyl)lysine + NADH + H+ (R07618, EC 1.8.1.4). Catalysed by dihydrolipoyl dehydrogenase: Cseg_1971, Cseg_3801.

Glycolysis (Embden-Meyerhof pathway), glucose => pyruvate (module M00001, partly present):
(1) alpha-D-Glucose => alpha-D-Glucose 6-phosphate. ATP + alpha-D-Glucose <=> ADP + alpha-D-Glucose 6-phosphate (R01786, EC 2.7.1.2). Catalysed by glucokinase: Cseg_1376, Cseg_3984.
(2) alpha-D-Glucose 6-phosphate <=> D-Fructose 6-phosphate (R13199, EC 5.3.1.9). Catalysed by glucose-6-phosphate isomerase: Cseg_3932.
(3) D-Fructose 6-phosphate => D-Fructose 1,6-bisphosphate. Reaction R00756 or R05805. No gene is listed for this step.
(4) D-Fructose 1,6-bisphosphate <=> Glycerone phosphate + D-Glyceraldehyde 3-phosphate (R01068, EC 4.1.2.13). Catalysed by fructose-bisphosphate aldolase, class II: Cseg_0668.
(5) Glycerone phosphate <=> D-Glyceraldehyde 3-phosphate. Reaction R01015 (Cseg_2181), as in step 1 of module M00002.
(6) D-Glyceraldehyde 3-phosphate <=> 3-Phospho-D-glyceroyl phosphate. Reaction R01061 (Cseg_0670), as in step 2 of module M00002.
(7) 3-Phospho-D-glyceroyl phosphate <=> 3-Phospho-D-glycerate. Reaction R01512 (Cseg_0669), as in step 3 of module M00002.
(8) 3-Phospho-D-glycerate <=> 2-Phospho-D-glycerate. Reaction R01518 (Cseg_2912), as in step 4 of module M00002.
(9) 2-Phospho-D-glycerate <=> Phosphoenolpyruvate. Reaction R00658 (Cseg_1965), as in step 5 of module M00002.
(10) Phosphoenolpyruvate => Pyruvate. Reaction R00200 (Cseg_1380), as in step 6 of module M00002.

Further reactions:
  D-Fructose 1,6-bisphosphate => D-Fructose 6-phosphate. D-Fructose 1,6-bisphosphate + H2O <=> D-Fructose 6-phosphate + Orthophosphate (R00762, EC 3.1.3.11). Catalysed by fructose-1,6-bisphosphatase I: Cseg_1685; fructose-1,6-bisphosphatase II / sedoheptulose-1,7-bisphosphatase: Cseg_1684.
  alpha-D-Glucose <=> beta-D-Glucose (R01602, EC 5.1.3.3). Catalysed by aldose 1-epimerase: Cseg_0599, Cseg_1895.
  beta-D-Glucose => beta-D-Glucose 6-phosphate. ATP + beta-D-Glucose <=> ADP + beta-D-Glucose 6-phosphate (R01600, EC 2.7.1.2). Catalysed by glucokinase: Cseg_1376, Cseg_3984.
  alpha-D-Glucose 6-phosphate <=> beta-D-Glucose 6-phosphate (R02739, EC 5.3.1.9). Catalysed by glucose-6-phosphate isomerase: Cseg_3932.
  alpha-D-Glucose 6-phosphate <=> beta-D-Fructose 6-phosphate (R02740, EC 5.3.1.9). Catalysed by glucose-6-phosphate isomerase: Cseg_3932.
  Pyruvate <=> Phosphoenolpyruvate. ATP + Pyruvate + Orthophosphate <=> AMP + Phosphoenolpyruvate + Diphosphate (R00206, EC 2.7.9.1). Catalysed by pyruvate, orthophosphate dikinase: Cseg_1949.
  Acetate => Acetyl-CoA. ATP + Acetate + CoA <=> AMP + Diphosphate + Acetyl-CoA (R00235, EC 6.2.1.1). Catalysed by acetyl-CoA synthetase: Cseg_4066.
  Acetaldehyde <=> Acetate. Acetaldehyde + NAD+ + H2O <=> Acetate + NADH + H+ (R00710, EC 1.2.1.3). Catalysed by aldehyde dehydrogenase (NAD+): Cseg_0581.
  Acetaldehyde <=> Acetate. Acetaldehyde + NADP+ + H2O <=> Acetate + NADPH + H+ (R00711, EC 1.2.1.-). Catalysed by aldehyde dehydrogenase: Cseg_4065.
  Ethanol <=> Acetaldehyde. Ethanol + NADP+ <=> Acetaldehyde + NADPH + H+ (R00746, EC 1.1.1.2). Catalysed by alcohol dehydrogenase (NADP+): Cseg_3376.
  Ethanol <=> Acetaldehyde. Ethanol + NAD+ <=> Acetaldehyde + NADH + H+ (R00754, EC 1.1.1.1). Catalysed by S-(hydroxymethyl)glutathione dehydrogenase / alcohol dehydrogenase: Cseg_1190, Cseg_3013, Cseg_3521; alcohol dehydrogenase, propanol-preferring: Cseg_3464.
  D-Glucose 1-phosphate <=> alpha-D-Glucose 6-phosphate (R00959, EC 5.4.2.2). Catalysed by phosphoglucomutase: Cseg_0080; phosphomannomutase / phosphoglucomutase: Cseg_2915.

Compounds on the reference map, across all species:
Pyruvate; Acetyl-CoA; D-Glucose; Acetate; Oxaloacetate; Thiamin diphosphate; Phosphoenolpyruvate; Acetaldehyde; D-Fructose 6-phosphate; D-Glucose 1-phosphate; Glycerone phosphate; D-Glyceraldehyde 3-phosphate; (S)-Lactate; 3-Phospho-D-glycerate; beta-D-Glucose; 3-Phospho-D-glyceroyl phosphate; alpha-D-Glucose; D-Fructose 1,6-bisphosphate; Ethanol; 2-Phospho-D-glycerate; alpha-D-Glucose 6-phosphate; 2,3-Bisphospho-D-glycerate; beta-D-Glucose 6-phosphate; Salicin; 2-(alpha-Hydroxyethyl)thiamine diphosphate; Arbutin; Arbutin 6-phosphate; Salicin 6-phosphate; Enzyme N6-(lipoyl)lysine; Enzyme N6-(dihydrolipoyl)lysine; [Dihydrolipoyllysine-residue acetyltransferase] S-acetyldihydrolipoyllysine

Modules complete in this genome:
  Glycolysis, core module involving three-carbon compounds (M00002)
  Pyruvate oxidation, pyruvate => acetyl-CoA (M00307)

Related pathways:
  Citrate cycle (TCA cycle); Pentose phosphate pathway; Starch and sucrose metabolism; Pyruvate metabolism; Propanoate metabolism; Carbon fixation by Calvin cycle
